# RNA processing > organelle machinery > pre-mRNA splicing > plastidial RNA splicing > splicing factor (OTP70)

Organism: Aquilegia oxysepala
Source: MapMan bin assignment (PLAZA 5.0)

Genes assigned to this bin (1):
- Aqoxy7G00693

Identifier: 16.11.4.1.5
Parent bin: RNA processing > organelle machinery > pre-mRNA splicing > plastidial RNA splicing
